Ligases: forming carbon-oxygen bonds (EC 6.1) in the metabolic network rhea_THEPD of Thermofilum pendens (strain DSM 2475 / Hrk 5)

- alanine--tRNA ligase: tRNA(Ala) + L-alanine + ATP <=> diphosphate + AMP + L-Alanyl-tRNA(Ala) [generic compartment 1]. Genes: alaS. EC 6.1.1.7
- methionine--tRNA ligase: tRNA(Met) + ATP + L-methionine <=> diphosphate + AMP + L-Methionyl-tRNA (Met) [generic compartment 1]. Genes: metG. EC 6.1.1.10
- proline--tRNA ligase: tRNA(Pro) + L-proline + ATP <=> diphosphate + AMP + L-Prolyl-tRNA(Pro) [generic compartment 1]. Genes: proS. EC 6.1.1.15
- cysteine--tRNA ligase: tRNA(Cys) + ATP + L-cysteine <=> diphosphate + AMP + L-Cysteinyl-tRNA(Cys) [generic compartment 1]. Genes: cysS. EC 6.1.1.16
- phenylalanine--tRNA ligase: tRNA(Phe) + ATP + L-phenylalanine <=> diphosphate + AMP + L-Phenylalanyl-tRNA(Phe) [generic compartment 1]. Genes: pheT. EC 6.1.1.20
- glutamate--tRNA ligase: tRNA(Glu) + ATP + L-glutamate <=> diphosphate + AMP + L-Glutamyl-tRNA(Glu) [generic compartment 1]. Genes: TPEN_RS04210. EC 6.1.1.17
- threonine--tRNA ligase: tRNA(Thr) + ATP + L-threonine <=> diphosphate + AMP + L-Threonyl-tRNA(Thr) [generic compartment 1]. Genes: TPEN_RS03905. EC 6.1.1.3
